A KEGG organism pathway
Organism: Macadamia integrifolia (macadamia nut) (Eukaryotes > Plants > Eudicots > Protea family)
Genes are placed on KEGG's reference pathway by orthology. The organism may not use every step.

Reactions:
trans-2,3-Dehydroacyl-CoA => Acyl-CoA. Acyl-CoA + NADP+ <=> trans-2,3-Dehydroacyl-CoA + NADPH + H+ (R07162, EC 1.3.1.38). Catalysed by mitochondrial enoyl-[acyl-carrier protein] reductase / trans-2-enoyl-CoA reductase: 122085690.
trans-Hex-2-enoyl-CoA => Hexanoyl-CoA. trans-Hex-2-enoyl-CoA + NADPH + H+ <=> Hexanoyl-CoA + NADP+ (R06985, EC 1.3.1.38). Catalysed by mitochondrial enoyl-[acyl-carrier protein] reductase / trans-2-enoyl-CoA reductase: 122085690.
trans-Oct-2-enoyl-CoA => Octanoyl-CoA. Octanoyl-CoA + NADP+ <=> trans-Oct-2-enoyl-CoA + NADPH + H+ (R03776, EC 1.3.1.38). Catalysed by mitochondrial enoyl-[acyl-carrier protein] reductase / trans-2-enoyl-CoA reductase: 122085690.
trans-Dec-2-enoyl-CoA => Decanoyl-CoA. Decanoyl-CoA + NADP+ <=> trans-Dec-2-enoyl-CoA + NADPH + H+ (R04753, EC 1.3.1.38). Catalysed by mitochondrial enoyl-[acyl-carrier protein] reductase / trans-2-enoyl-CoA reductase: 122085690.
2-trans-Dodecenoyl-CoA => Lauroyl-CoA. Lauroyl-CoA + NADP+ <=> 2-trans-Dodecenoyl-CoA + NADPH + H+ (R03856, EC 1.3.1.38). Catalysed by mitochondrial enoyl-[acyl-carrier protein] reductase / trans-2-enoyl-CoA reductase: 122085690.
trans-Tetradec-2-enoyl-CoA => Tetradecanoyl-CoA. Tetradecanoyl-CoA + NADP+ <=> trans-Tetradec-2-enoyl-CoA + NADPH + H+ (R03989, EC 1.3.1.38). Catalysed by mitochondrial enoyl-[acyl-carrier protein] reductase / trans-2-enoyl-CoA reductase: 122085690.
trans-Hexadec-2-enoyl-CoA => Palmitoyl-CoA. Palmitoyl-CoA + NADP+ <=> trans-Hexadec-2-enoyl-CoA + NADPH + H+ (R01278, EC 1.3.1.38). Catalysed by mitochondrial enoyl-[acyl-carrier protein] reductase / trans-2-enoyl-CoA reductase: 122085690.
Palmitoyl-CoA => Hexadecanoic acid. Palmitoyl-CoA + H2O <=> CoA + Hexadecanoic acid (R01274, EC 3.1.2.2, 3.1.2.22). Catalysed by acyl-coenzyme A thioesterase 1/2/4: 122086263; palmitoyl-protein thioesterase: 122081897, 122085140.
Malonyl-CoA + Very-long-chain acyl-CoA => Very-long-chain 3-oxoacyl-CoA. Very-long-chain acyl-CoA + Malonyl-CoA <=> Very-long-chain 3-oxoacyl-CoA + CO2 + CoA (R10825, EC 2.3.1.199). Catalysed by 3-ketoacyl-CoA synthase: 122057160, 122057564, 122058613, 122061078, 122061441, 122066600, 122073316, 122076945, 122077023, 122078064, 122078386, 122079382, 122079897, 122082672, 122083466, 122085915, 122090144.
Very-long-chain 3-oxoacyl-CoA => Very-long-chain (3R)-3-hydroxyacyl-CoA. Very-long-chain (3R)-3-hydroxyacyl-CoA + NADP+ <=> Very-long-chain 3-oxoacyl-CoA + NADPH + H+ (R10826, EC 1.1.1.330). Catalysed by 17beta-estradiol 17-dehydrogenase / very-long-chain 3-oxoacyl-CoA reductase: 122072005, 122075105, 122075698, 122077272.
Very-long-chain (3R)-3-hydroxyacyl-CoA => Very-long-chain trans-2,3-dehydroacyl-CoA. Very-long-chain (3R)-3-hydroxyacyl-CoA <=> Very-long-chain trans-2,3-dehydroacyl-CoA + H2O (R10827, EC 4.2.1.134). Catalysed by very-long-chain (3R)-3-hydroxyacyl-CoA dehydratase: 122075130, 122075436.
Very-long-chain trans-2,3-dehydroacyl-CoA => Long-chain acyl-CoA. Very-long-chain acyl-CoA + NADP+ <=> Very-long-chain trans-2,3-dehydroacyl-CoA + NADPH + H+ (R10828, EC 1.3.1.93). Catalysed by very-long-chain enoyl-CoA reductase: 122077021.
Long-chain acyl-CoA => Long-chain fatty acid. Long-chain acyl-CoA + H2O <=> Long-chain fatty acid + CoA (R09450, EC 3.1.2.2). Catalysed by acyl-coenzyme A thioesterase 1/2/4: 122086263.

The pathway described above: Fatty acid elongation - Macadamia integrifolia (macadamia nut)
KEGG pathway ming00062
Class: Metabolism > Lipid metabolism

Modules complete in this genome:
Fatty acid elongation in endoplasmic reticulum (M00415)
